Ribosome 30S subunit in Blautia hansenii DSM 20583

Genome GCF_002222595.2 (Clostridia); 21 of 21 orthologous groups present.

- RpsA, Ribosomal protein S1 (COG0539): CGC63_RS00620 (WP_009247670.1, 233 aa), CGC63_RS01395 (WP_004223626.1, 309 aa), CGC63_RS06610 (WP_004222215.1, 361 aa)
- RpsB, Ribosomal protein S2 (COG0052): CGC63_RS05305 (WP_009246752.1, 246 aa)
- RpsC, Ribosomal protein S3 (COG0092): CGC63_RS12765 (WP_003022802.1, 218 aa)
- RpsD, Ribosomal protein S4 or related protein (COG0522): CGC63_RS12655 (WP_003022732.1, 197 aa)
- RpsE, Ribosomal protein S5 (COG0098): CGC63_RS12710 (WP_003022771.1, 169 aa)
- RpsF, Ribosomal protein S6 (COG0360): CGC63_RS03140 (WP_009247097.1, 95 aa)
- RpsG, Ribosomal protein S7 (COG0049): CGC63_RS14400 (WP_009246897.1, 156 aa)
- RpsH, Ribosomal protein S8 (COG0096): CGC63_RS12725 (WP_003022783.1, 133 aa)
- RpsI, Ribosomal protein S9 (COG0103): CGC63_RS13145 (WP_003023000.1, 130 aa)
- RpsJ, Ribosomal protein S10 (COG0051): CGC63_RS12800 (WP_003022820.1, 105 aa)
- RpsK, Ribosomal protein S11 (COG0100): CGC63_RS12660 (WP_003022734.1, 130 aa)
- RpsL, Ribosomal protein S12 (COG0048): CGC63_RS14405 (WP_009246898.1, 137 aa)
- RpsM, Ribosomal protein S13 (COG0099): CGC63_RS12665 (WP_003022736.1, 123 aa)
- RpsN, Ribosomal protein S14 (COG0199): CGC63_RS12730 (WP_003022786.1, 61 aa)
- RpsO, Ribosomal protein S15P/S13E (COG0184): CGC63_RS05770 (WP_009246686.1, 88 aa)
- RpsP, Ribosomal protein S16 (COG0228): CGC63_RS08095 (WP_003021336.1, 81 aa)
- RpsQ, Ribosomal protein S17 (COG0186): CGC63_RS12750 (WP_003022794.1, 84 aa)
- RpsR, Ribosomal protein S18 (COG0238): CGC63_RS03150 (WP_004220846.1, 87 aa)
- RpsS, Ribosomal protein S19 (COG0185): CGC63_RS12775 (WP_003022807.1, 93 aa)
- RpsT, Ribosomal protein S20 (COG0268): CGC63_RS03865 (WP_009247608.1, 87 aa)
- RpsU, Ribosomal protein S21 (COG0828): CGC63_RS06485 (WP_004222305.1, 58 aa)
